Organism: Seriola dumerili. Proteins placed by automatic annotation (unreviewed entries).

Sub-pathway: (S)-3-hydroxy-3-methylglutaryl-CoA from 3-isovaleryl-CoA
Step 1 of 3: isovaleryl-CoA dehydrogenase (EC 1.3.8.4); short-chain acyl-CoA dehydrogenase (EC 1.3.8.1). Genes: ENSSDUG00000018998.1 (A0A3B4V648)
  3-methylbutanoyl-CoA + oxidized [electron-transfer flavoprotein] + H(+) = 3-methylbut-2-enoyl-CoA + reduced [electron-transfer flavoprotein] [RHEA:12276]
  hexanoyl-CoA + oxidized [electron-transfer flavoprotein] + H(+) = (2E)-hexenoyl-CoA + reduced [electron-transfer flavoprotein] [RHEA:43464]
  butanoyl-CoA + oxidized [electron-transfer flavoprotein] + H(+) = (2E)-butenoyl-CoA + reduced [electron-transfer flavoprotein] [RHEA:24004]
  pentanoyl-CoA + oxidized [electron-transfer flavoprotein] + H(+) = (2E)-pentenoyl-CoA + reduced [electron-transfer flavoprotein] [RHEA:43456]
Step 2 of 3: methylcrotonoyl-CoA carboxylase (EC 6.4.1.4). Genes: ENSSDUG00000014027.1 (A0A3B4ULQ6), ENSSDUG00000016890.1 (A0A3B4UY99)
  3-methylbut-2-enoyl-CoA + hydrogencarbonate + ATP = 3-methyl-(2E)-glutaconyl-CoA + ADP + phosphate + H(+) [RHEA:13589]

Pathway: L-leucine degradation (amino-acid degradation) in Seriola dumerili.
